Organism: Geobacillus zalihae. Proteins placed by automatic annotation (unreviewed entries).

Member: ribonucleoside-diphosphate reductase (EC 1.17.4.1). Genes: IC807_00340 (A0A1V9BW96), IC807_00345 (A0A7H1RVB0)
  a 2'-deoxyribonucleoside 5'-diphosphate + [thioredoxin]-disulfide + H2O = a ribonucleoside 5'-diphosphate + [thioredoxin]-dithiol [RHEA:23252]

Pathway: DNA replication (genetic information processing) in Geobacillus zalihae.
